Dimethylallyl diphosphate biosynthesis in Arthrobacter alpinus

Class: Isoprenoid biosynthesis. Proteins placed by automatic annotation (unreviewed entries).

Sub-pathway: dimethylallyl diphosphate from (2E)-4-hydroxy-3-methylbutenyl diphosphate
Step 1 of 1: 4-hydroxy-3-methylbut-2-enyl diphosphate reductase (EC 1.17.7.4). Genes: ispH (AOC05_12005, A0A0M4QNF3)
  isopentenyl diphosphate + 2 oxidized [2Fe-2S]-[ferredoxin] + H2O = (2E)-4-hydroxy-3-methylbut-2-enyl diphosphate + 2 reduced [2Fe-2S]-[ferredoxin] + 2 H(+) [RHEA:24488]
  dimethylallyl diphosphate + 2 oxidized [2Fe-2S]-[ferredoxin] + H2O = (2E)-4-hydroxy-3-methylbut-2-enyl diphosphate + 2 reduced [2Fe-2S]-[ferredoxin] + 2 H(+) [RHEA:24825]

Sub-pathway: dimethylallyl diphosphate from isopentenyl diphosphate
Step 1 of 1: isopentenyl-diphosphate Delta-isomerase (EC 5.3.3.2). Genes: idi (AOC05_01945, A0A0M4RML4)
  isopentenyl diphosphate = dimethylallyl diphosphate [RHEA:23284]
